MapMan bin: Amino acid metabolism > biosynthesis > pyruvate family > pyruvate-derived amino acids > leucine > isopropylmalate isomerase heterodimer > small subunit
Species: Glycine max
Database: MapMan bin assignment (PLAZA 5.0)
Identifier: 4.1.3.2.5.2.2
Parent bin: Amino acid metabolism > biosynthesis > pyruvate family > pyruvate-derived amino acids > leucine > isopropylmalate isomerase heterodimer

Genes assigned to this bin (2):
- LOC100809737 (3-isopropylmalate dehydratase small subunit 1)
- LOC100782688 (3-isopropylmalate dehydratase small subunit 1)
